Enterobacter asburiae A26618

Carbohydrate-active enzymes of this genome, by CAZy family (locus or protein name [GenBank protein]).
Taxonomy ID: 61645
Lineage: cellular organisms; Bacteria; Pseudomonadati; Pseudomonadota; Gammaproteobacteria; Enterobacterales; Enterobacteriaceae; Enterobacter; Enterobacter cloacae complex
Glycoside Hydrolases (GH) in 62 proteins; GlycosylTransferases (GT) in 43 proteins; Carbohydrate Esterases (CE) in 6 proteins; Carbohydrate-Binding Modules (CBM) in 10 proteins

GH1 (6): ACNF0X_03980 (BglA) [XST95149.1]; ACNF0X_07465 [XST95794.1]; ACNF0X_06100 [XST95541.1]; ACNF0X_23415 [XST94375.1]; ACNF0X_04695 [XST95281.1]; ACNF0X_16215 [XST93068.1]
GH2 (3): ACNF0X_03365 (LacZ) [XST95037.1]; ACNF0X_18260 [XST93429.1]; ACNF0X_11630 [XST96547.1]
GH3 (3): ACNF0X_14540 (NagZ) [XST96704.1]; ACNF0X_13895 [XST92640.1]; ACNF0X_07505 (BglX) [XST95802.1]
GH4 (3): ACNF0X_05875 [XST95498.1]; ACNF0X_23540 [XST94397.1]; ACNF0X_14115 [XST92681.1]
GH8 (2): ACNF0X_01025 [XST94614.1]; ACNF0X_01065 (BcsZ) [XST96588.1]
GH13 (6): ACNF0X_10630 [XST96356.1]; ACNF0X_11725 (TreY) [XST96566.1]; ACNF0X_12330 [XST92352.1]; ACNF0X_08770 (AmyA) [XST96653.1]; ACNF0X_21170 (TreC) [XST93968.1]; ACNF0X_22815 [XST94267.1]
GH18+CBM5+CBM5 (1): ACNF0X_15775 [XST92984.1]
GH19+CBM73 (1): ACNF0X_15765 [XST92982.1]
GH20 (1): ACNF0X_21150 [XST93965.1]
GH23 (6): ACNF0X_05740 (MltF) [XST95471.1]; ACNF0X_18950 [XST93564.1]; ACNF0X_03745 (MltC) [XST96615.1]; ACNF0X_20445 (SltY) [XST93837.1]; ACNF0X_09540 (EmtA) [XST96173.1]; ACNF0X_15770 (IagB) [XST92983.1]
GH23+CBM50+CBM50 (1): ACNF0X_19420 (MltD) [XST93652.1]
GH24 (3): ACNF0X_19035 [XST93581.1]; ACNF0X_22075 [XST94133.1]; ACNF0X_02945 [XST94960.1]
GH31 (2): ACNF0X_23230 (YicI) [XST94343.1]; ACNF0X_16130 [XST93053.1]
GH32 (1): ACNF0X_11570 [XST96536.1]
GH36 (1): ACNF0X_00280 [XST94489.1]
GH37 (2): ACNF0X_09560 [XST96177.1]; ACNF0X_01140 [XST94633.1]
GH43 (1): ACNF0X_19890 [XST93734.1]
GH65 (1): ACNF0X_10665 [XST96363.1]
GH73 (2): ACNF0X_22810 [XST94266.1]; ACNF0X_14670 (FlgJ) [XST92784.1]
GH77 (1): ACNF0X_01465 (MalQ) [XST94691.1]
GH102 (1): ACNF0X_04300 (MltA) [XST95204.1]
GH103 (1): ACNF0X_04775 (MltB) [XST95297.1]
GH105 (1): ACNF0X_09105 [XST96091.1]
GH108 (2): ACNF0X_05230 [XST95381.1]; ACNF0X_10875 [XST96404.1]
GH186 (2): ACNF0X_14825 (MdoG) [XST92814.1]; ACNF0X_12265 [XST92340.1]
GHnc (3): ACNF0X_23510 [XST94392.1]; ACNF0X_24685 [XST96854.1]; ACNF0X_08415 [XST95966.1]
GT2 (12): ACNF0X_23030 [XST94304.1]; ACNF0X_01325 [XST94666.1]; ACNF0X_23060 [XST94310.1]; ACNF0X_07750 (WcaA) [XST95848.1]; ACNF0X_07890 [XST95874.1]; ACNF0X_11660 [XST96553.1]; ACNF0X_23070 [XST94312.1]; ACNF0X_01055 (BcsA) [XST94619.1]; ACNF0X_07770 (WcaE) [XST95851.1]; ACNF0X_03620 (PgaC) [XST95082.1]; ACNF0X_01250 (ArnC) [XST96592.1]; ACNF0X_07885 [XST95873.1]
GT4 (5): ACNF0X_22990 [XST94296.1]; ACNF0X_23050 [XST94308.1]; ACNF0X_07825 (WcaL) [XST95862.1]; ACNF0X_07795 (WcaI) [XST95856.1]; ACNF0X_23055 [XST94309.1]
GT5 (1): ACNF0X_01425 (GlgA) [XST96595.1]
GT9 (3): ACNF0X_23015 (RfaF) [XST94301.1]; ACNF0X_23045 (RfaQ) [XST94307.1]; ACNF0X_23020 (RfaC) [XST94302.1]
GT17 (1): ACNF0X_09275 [XST96124.1]
GT19 (1): ACNF0X_19570 (LpxB) [XST93675.1]
GT20 (1): ACNF0X_08965 (OtsA) [XST96063.1]
GT26 (1): ACNF0X_00735 (WecG) [XST94570.1]
GT28 (1): ACNF0X_20035 (MurG) [XST93760.1]
GT30 (1): ACNF0X_23065 (WaaA) [XST94311.1]
GT35 (2): ACNF0X_01430 (GlgP) [XST94684.1]; ACNF0X_01460 (MalP) [XST94690.1]
GT51 (4): ACNF0X_01560 (MrcA) [XST94710.1]; ACNF0X_05890 (PbpC) [XST95501.1]; ACNF0X_19725 (MrcB) [XST93705.1]; ACNF0X_02345 (MtgA) [XST94850.1]
GT56 (1): ACNF0X_00725 [XST94568.1]
GT83 (1): ACNF0X_01265 (ArnT) [XST94655.1]
GT85 (1): ACNF0X_11130 [XST96450.1]
GT119 (2): ACNF0X_17005 (MrdB) [XST93205.1]; ACNF0X_20040 (FtsW) [XST93761.1]
GT120 (1): ACNF0X_00730 (WzyE) [XST94569.1]
GT121 (1): ACNF0X_23035 [XST94305.1]
GT122 (1): ACNF0X_07880 [XST95872.1]
GTnc (2): ACNF0X_05255 [XST95385.1]; ACNF0X_07760 (WcaC) [XST95850.1]
CE4 (1): ACNF0X_15135 (PuuE) [XST96710.1]
CE4+GH153 (1): ACNF0X_03625 (PgaB) [XST95083.1]
CE8 (1): ACNF0X_16500 [XST93125.1]
CE9 (1): ACNF0X_16855 (NagA) [XST93184.1]
CE11 (1): ACNF0X_20005 (LpxC) [XST93754.1]
CEnc (1): ACNF0X_14110 (ChbG) [XST92680.1]
CBM34+GH13 (1): ACNF0X_18570 (MalZ) [XST93489.1]
CBM48+GH13 (3): ACNF0X_11730 (GlgX) [XST96567.1]; ACNF0X_11720 (TreZ) [XST96565.1]; ACNF0X_01415 (GlgX) [XST94682.1]
CBM50 (3): ACNF0X_09195 (MepM) [XST96108.1]; ACNF0X_04540 (NlpD) [XST95251.1]; ACNF0X_04050 (ActS) [XST95162.1]